Carbohydrate metabolism > starch metabolism > biosynthesis > starch synthase activities > starch synthase (SSI)
Malus domestica, MapMan bin assignment (PLAZA 5.0)

Identifier: 3.2.2.4.1
Parent bin: Carbohydrate metabolism > starch metabolism > biosynthesis > starch synthase activities

Genes assigned to this bin (2):
- MD01G1218000
- MD07G1287700
